Organism: Stieleria varia. Proteins placed by automatic annotation (unreviewed entries).

Sub-pathway: 2-oxobutanoate from pyruvate
Step 1 of 3: (R)-citramalate synthase (EC 2.3.3.21). Genes: leuA_2 (Pla52n_57690, A0A5C6A4B0)
  pyruvate + acetyl-CoA + H2O = (3R)-citramalate + CoA + H(+) [RHEA:19045]

Sub-pathway: L-isoleucine from 2-oxobutanoate
Step 1 of 4: acetolactate synthase (EC 2.2.1.6). Genes: ilvB1 (Pla52n_63250, A0A5C5ZXN8), ilvH (Pla52n_34740, A0A5C6AWB8)
  2 pyruvate + H(+) = (2S)-2-acetolactate + CO2 [RHEA:25249]
Step 2 of 4: ketol-acid reductoisomerase (NADP(+)) (EC 1.1.1.86); ketol-acid reductoisomerase [NAD(P)(+)] (EC 1.1.1.383). Genes: ilvC (Pla52n_34720, A0A5C6ATT0)
  (2R)-2,3-dihydroxy-3-methylbutanoate + NADP(+) = (2S)-2-acetolactate + NADPH + H(+) [RHEA:22068]
  (2R,3R)-2,3-dihydroxy-3-methylpentanoate + NADP(+) = (S)-2-ethyl-2-hydroxy-3-oxobutanoate + NADPH + H(+) [RHEA:13493]
Step 3 of 4: dihydroxy-acid dehydratase (EC 4.2.1.9). Genes: ilvD_1 (Pla52n_31980, A0A5C6ASA4)
  (2R,3R)-2,3-dihydroxy-3-methylpentanoate = (S)-3-methyl-2-oxopentanoate + H2O [RHEA:27694]
  (2R)-2,3-dihydroxy-3-methylbutanoate = 3-methyl-2-oxobutanoate + H2O [RHEA:24809]
Step 4 of 4: branched-chain-amino-acid transaminase (EC 2.6.1.42). Genes: ilvE (Pla52n_53380, A0A5C6A563)
  L-leucine + 2-oxoglutarate = 4-methyl-2-oxopentanoate + L-glutamate [RHEA:18321]
  L-isoleucine + 2-oxoglutarate = (S)-3-methyl-2-oxopentanoate + L-glutamate [RHEA:24801]
  L-valine + 2-oxoglutarate = 3-methyl-2-oxobutanoate + L-glutamate [RHEA:24813]

Pathway: L-isoleucine biosynthesis (amino-acid biosynthesis) in Stieleria varia.
